LPS core biosynthesis in Antarcticimicrobium sediminis

Class: Bacterial outer membrane biogenesis. Proteins placed by automatic annotation (unreviewed entries).

Member: lipid IVA 3-deoxy-D-manno-octulosonic acid transferase (EC 2.4.99.12). Genes: E1B25_04355 (A0A4R5EYS6), E1B25_15955 (A0A4V2Z7C7)
  lipid IVA (E. coli) + CMP-3-deoxy-beta-D-manno-octulosonate = alpha-Kdo-(2->6)-lipid IVA (E. coli) + CMP + H(+) [RHEA:28066]
